gluconeogenesis I

Organism: Musa balbisiana
Source: MbalbisianaCyc enzyme list, placed on PMN pathways by enzyme name (computationally predicted pathway/genome database)

Identifier: GLUCONEO-PWY
Pathway class: Gluconeogenesis
Linked pathways: (S)-malate -> acetyl-CoA + H2O + glyoxylate => H+ + (S)-malate + coenzyme A
Evidence in the reference record: experimental

Summary (from the reference record of this pathway):
Gluconeogenesis is the generation of glucose from non-sugar carbon substrates like pyruvate, lactate, glycerol and a variety of amino acids. The conversion of amino acids into sugars occurs through the release of acetyl-CoA during their oxidation (e.g. fatty acid β-oxidation II (peroxisome)), which is then converted into oxaloacetate via the glyoxylate cycle. Pyruvate orthophosphate dikinase (PPDK), which catalyzes the conversion of pyruvate into phosphoenolpyruvate (PEP), is known for its role in C4 photosynthesis but has no established function in C3 plants. In Arabidopsis thaliana, one gene is thought to encode this enzyme. It has been proposed that it might provide a source of PEP to gluconeogenesis although this remains to be ascertained [PMID 16915520]. Although many of the steps in the gluconeogenesis pathways are shared with those of the glycolysis IV (plant cytosol), gluconeogenesis cannot be considered as a reversible occurrence of glycolysis because the three irreversible steps in glycolysis are bypassed in gluconeogenesis. Indeed, this mechanism ensures that both pathways do not function at the same time. One of these bypasses is the conversion step from fructose 1,6-bisphosphate to β-D-fructofuranose 6-phosphate: the glycolytic reaction is irreversibly catalyzed by phosphofructokinase, whereas, in gluconeogenesis, this is performed by a fructose-1.6-bisphosphatase. Further details concerning the regulation of gluconeogenesis/glycolysis can be found in. Note: The existence of this pathway in poplar has been computationally predicted. A preliminary review by a curator, based on various criteria, indicates that the pathway might be relevant in poplar. Nevertheless, the existence of this pathway in poplar has not been experimentally verified. For more information on the pathway please refer to the corresponding PlantCyc pathway linked to this page.

Reactions in order:
1. (S)-malate + NAD+ <=> oxaloacetate + NADH + H+ (EC 1.1.1.37; MALATE-DEH-RXN)
   enzyme: malate dehydrogenase, encoded by ITC1587_BCHR10_G28987, ITC1587_BCHR5_G14207, ITC1587_BCHR6_G15012, ITC1587_BCHR10_G30774, ITC1587_BCHR10_G31153, ITC1587_BCHRUN_RANDOM_G35638, ITC1587_BCHRUN_RANDOM_G36402, ITC1587_BCHR7_G19819, ITC1587_BCHR3_G08301, ITC1587_BCHR4_G08503, ITC1587_BCHRUN_RANDOM_G37955, ITC1587_BCHR4_G09142, ITC1587_BCHR7_G19164, ITC1587_BCHR4_G10674, ITC1587_BCHR7_G19601, ITC1587_BCHR5_G11825, ITC1587_BCHR5_G11997, ITC1587_BCHR5_G12862
2. oxaloacetate + ATP <=> CO2 + phosphoenolpyruvate + ADP (EC 4.1.1.49; PEPCARBOXYKIN-RXN)
   enzyme: phosphoenolpyruvate carboxykinase (ATP), encoded by ITC1587_BCHRUN_RANDOM_G39561, ITC1587_BCHR4_G10576, ITC1587_BCHR4_G10671, ITC1587_BCHR4_G10686, ITC1587_BCHR8_G23645, ITC1587_BCHR5_G11961, ITC1587_BCHR5_G11999
3. (S)-malate + NAD+ => pyruvate + CO2 + NADH (EC 1.1.1.38; 1.1.1.39-RXN)
   enzyme: malate dehydrogenase, NAD-requiring, encoded by ITC1587_BCHR7_G19164
4. (S)-malate + NADP+ => pyruvate + CO2 + NADPH (EC 1.1.1.40; MALIC-NADP-RXN)
   enzyme: malate dehydrogenase, encoded by ITC1587_BCHR10_G28987, ITC1587_BCHR5_G14207, ITC1587_BCHR6_G15012, ITC1587_BCHR10_G30774, ITC1587_BCHR10_G31153, ITC1587_BCHRUN_RANDOM_G35638, ITC1587_BCHRUN_RANDOM_G36402, ITC1587_BCHR7_G19819, ITC1587_BCHR3_G08301, ITC1587_BCHR4_G08503, ITC1587_BCHRUN_RANDOM_G37955, ITC1587_BCHR4_G09142, ITC1587_BCHR7_G19164, ITC1587_BCHR4_G10674, ITC1587_BCHR7_G19601, ITC1587_BCHR5_G11825, ITC1587_BCHR5_G11997, ITC1587_BCHR5_G12862
5. H2O + pyruvate + ATP <=> 2 H+ + phosphate + phosphoenolpyruvate + AMP (EC 2.7.9.2; PEPSYNTH-RXN)
   no enzyme is linked to this step in the database
   follows step 3
6. phosphoenolpyruvate + H2O <=> 2-phospho-D-glycerate (EC 4.2.1.11; 2PGADEHYDRAT-RXN)
   enzyme: enolase, encoded by ITC1587_BCHR5_G13747, ITC1587_BCHR9_G26282, ITC1587_BCHR6_G16133, ITC1587_BCHR11_G34047, ITC1587_BCHR1_G00751, ITC1587_BCHR5_G12127
   follows step 2
7. 2-phospho-D-glycerate <=> 3-phospho-D-glycerate (EC 5.4.2.12; 3PGAREARR-RXN)
   enzyme: 2,3-bisphosphoglycerate-independent phosphoglycerate mutase, encoded by ITC1587_BCHR10_G31466, ITC1587_BCHRUN_RANDOM_G36910, ITC1587_BCHRUN_RANDOM_G36912, ITC1587_BCHR7_G20958, ITC1587_BCHR4_G09299, ITC1587_BCHR9_G25485
8. 3-phospho-D-glycerate + ATP <=> 3-phospho-D-glyceroyl phosphate + ADP (EC 2.7.2.3; PHOSGLYPHOS-RXN)
   enzyme: phosphoglycerate kinase, encoded by ITC1587_BCHR6_G14799, ITC1587_BCHR11_G33677, ITC1587_BCHR4_G11614, ITC1587_BCHR5_G11693, ITC1587_BCHR8_G24957, ITC1587_BCHR1_G02323, ITC1587_BCHR2_G03324
9. H+ + 3-phospho-D-glyceroyl phosphate + NADH <=> D-glyceraldehyde 3-phosphate + phosphate + NAD+ (EC 1.2.1.12; GAPOXNPHOSPHN-RXN)
   enzyme: glyceraldehyde-3-phosphate dehydrogenase, encoded by ITC1587_BCHR5_G13403, ITC1587_BCHR5_G14389, ITC1587_BCHR10_G30019, ITC1587_BCHR6_G16228, ITC1587_BCHR11_G31815, ITC1587_BCHRUN_RANDOM_G37785, ITC1587_BCHR11_G32494, ITC1587_BCHR11_G32719, ITC1587_BCHR11_G33739, ITC1587_BCHR11_G34023, ITC1587_BCHR7_G18871, ITC1587_BCHR5_G11683, ITC1587_BCHR8_G24959, ITC1587_BCHR9_G25261, ITC1587_BCHR2_G03321
10. glycerone phosphate <=> D-glyceraldehyde 3-phosphate (EC 5.3.1.1; TRIOSEPISOMERIZATION-RXN)
   enzyme: triose-phosphate isomerase, encoded by ITC1587_BCHR5_G14694, ITC1587_BCHR9_G27719, ITC1587_BCHR3_G07898, ITC1587_BCHRUN_RANDOM_G37818, ITC1587_BCHR11_G34194, ITC1587_BCHR9_G25364
   follows step 11
11. glycerone phosphate + D-glyceraldehyde 3-phosphate <=> β-D-fructofuranose 1,6-bisphosphate (EC 4.1.2.13; F16ALDOLASE-RXN)
   enzyme: fructose-bisphosphate aldolase, encoded by ITC1587_BCHR5_G13862, ITC1587_BCHR5_G14394, ITC1587_BCHR6_G15626, ITC1587_BCHR3_G06239, ITC1587_BCHR6_G16376, ITC1587_BCHRUN_RANDOM_G37374, ITC1587_BCHR11_G33290, ITC1587_BCHR8_G21572, ITC1587_BCHR8_G22099, ITC1587_BCHR11_G34387, ITC1587_BCHR8_G22223, ITC1587_BCHR8_G23218
   follows step 9
12. β-D-fructofuranose 1,6-bisphosphate + H2O => β-D-fructofuranose 6-phosphate + phosphate (EC 3.1.3.11; F16BDEPHOS-RXN; location: periplasm (sensu Gram-negative Bacteria), cytosol)
   enzyme: fructose-1,6-bisphosphatase, encoded by ITC1587_BCHR10_G28448, ITC1587_BCHR5_G14457, ITC1587_BCHR11_G33666, ITC1587_BCHR8_G22127, ITC1587_BCHR1_G01480
13. β-D-fructofuranose 6-phosphate <=> α-D-glucose 6-phosphate (EC 5.3.1.9; PGLUCISOM-RXN)
   enzyme: glucose-6-phosphate isomerase, encoded by ITC1587_BCHR9_G26327, ITC1587_BCHR10_G31090, ITC1587_BCHR10_G31416, ITC1587_BCHR7_G19285

Genes (86): ITC1587_BCHR10_G28987, ITC1587_BCHR5_G14207, ITC1587_BCHR6_G15012, ITC1587_BCHR10_G30774, ITC1587_BCHR10_G31153, ITC1587_BCHRUN_RANDOM_G35638, ITC1587_BCHRUN_RANDOM_G36402, ITC1587_BCHR7_G19819, ITC1587_BCHR3_G08301, ITC1587_BCHR4_G08503, ITC1587_BCHRUN_RANDOM_G37955, ITC1587_BCHR4_G09142, ITC1587_BCHR7_G19164, ITC1587_BCHR4_G10674, ITC1587_BCHR7_G19601, ITC1587_BCHR5_G11825, ITC1587_BCHR5_G11997, ITC1587_BCHR5_G12862, ITC1587_BCHRUN_RANDOM_G39561, ITC1587_BCHR4_G10576, ITC1587_BCHR4_G10671, ITC1587_BCHR4_G10686, ITC1587_BCHR8_G23645, ITC1587_BCHR5_G11961, ITC1587_BCHR5_G11999, ITC1587_BCHR5_G13747, ITC1587_BCHR9_G26282, ITC1587_BCHR6_G16133, ITC1587_BCHR11_G34047, ITC1587_BCHR1_G00751, ITC1587_BCHR5_G12127, ITC1587_BCHR10_G31466, ITC1587_BCHRUN_RANDOM_G36910, ITC1587_BCHRUN_RANDOM_G36912, ITC1587_BCHR7_G20958, ITC1587_BCHR4_G09299, ITC1587_BCHR9_G25485, ITC1587_BCHR6_G14799, ITC1587_BCHR11_G33677, ITC1587_BCHR4_G11614, ITC1587_BCHR5_G11693, ITC1587_BCHR8_G24957, ITC1587_BCHR1_G02323, ITC1587_BCHR2_G03324, ITC1587_BCHR5_G13403, ITC1587_BCHR5_G14389, ITC1587_BCHR10_G30019, ITC1587_BCHR6_G16228, ITC1587_BCHR11_G31815, ITC1587_BCHRUN_RANDOM_G37785, ITC1587_BCHR11_G32494, ITC1587_BCHR11_G32719, ITC1587_BCHR11_G33739, ITC1587_BCHR11_G34023, ITC1587_BCHR7_G18871, ITC1587_BCHR5_G11683, ITC1587_BCHR8_G24959, ITC1587_BCHR9_G25261, ITC1587_BCHR2_G03321, ITC1587_BCHR5_G14694, ITC1587_BCHR9_G27719, ITC1587_BCHR3_G07898, ITC1587_BCHRUN_RANDOM_G37818, ITC1587_BCHR11_G34194, ITC1587_BCHR9_G25364, ITC1587_BCHR5_G13862, ITC1587_BCHR5_G14394, ITC1587_BCHR6_G15626, ITC1587_BCHR3_G06239, ITC1587_BCHR6_G16376, ITC1587_BCHRUN_RANDOM_G37374, ITC1587_BCHR11_G33290, ITC1587_BCHR8_G21572, ITC1587_BCHR8_G22099, ITC1587_BCHR11_G34387, ITC1587_BCHR8_G22223, ITC1587_BCHR8_G23218, ITC1587_BCHR10_G28448, ITC1587_BCHR5_G14457, ITC1587_BCHR11_G33666, ITC1587_BCHR8_G22127, ITC1587_BCHR1_G01480, ITC1587_BCHR9_G26327, ITC1587_BCHR10_G31090, ITC1587_BCHR10_G31416, ITC1587_BCHR7_G19285
